D-alanine biosynthesis in Lactiplantibacillus xiangfangensis

Class: Amino-acid biosynthesis. Proteins placed by automatic annotation (unreviewed entries).

Sub-pathway: D-alanine from L-alanine
Step 1 of 1: alanine racemase (EC 5.1.1.1). Genes: IV64_GL002757 (A0A0R2MG17)
  L-alanine = D-alanine [RHEA:20249]
